Menaquinone biosynthesis in Helicobacter pylori 26695

Class: Quinol/quinone metabolism. Proteins placed by automatic annotation (unreviewed entries).

Sub-pathway: menaquinol from 1,4-dihydroxy-2-naphthoate
Step 2 of 2: demethylmenaquinone methyltransferase (EC 2.1.1.163). Genes: menG (HP_1483, O26017)
  a 2-demethylmenaquinol + S-adenosyl-L-methionine = a menaquinol + S-adenosyl-L-homocysteine + H(+) [RHEA:42640]

Not placed at a step:
Member: aminodeoxyfutalosine synthase (EC 2.5.1.120). Genes: mqnE (HP_0654, O25368)
  3-[(1-carboxyvinyl)-oxy]benzoate + S-adenosyl-L-methionine + H2O = 6-amino-6-deoxyfutalosine + hydrogencarbonate + L-methionine + H(+) [RHEA:33075]
Member: cyclic dehypoxanthinyl futalosine synthase (EC 1.21.98.1). Genes: mqnC (HP_0656, O25370)
  dehypoxanthine futalosine + S-adenosyl-L-methionine = cyclic dehypoxanthinylfutalosinate + 5'-deoxyadenosine + L-methionine + H(+) [RHEA:33083]
Member: 5,8-dihydroxy-2-naphthoate synthase (EC 4.1.99.29). Genes: mqnD (HP_0152, O24963)
  cyclic dehypoxanthinylfutalosinate = 1,4-dihydroxy-6-naphthoate + dihydroxyacetone [RHEA:33087]
Member: chorismate dehydratase (EC 4.2.1.151). Genes: mqnA (HP_0778, O25468)
  chorismate = 3-[(1-carboxyvinyl)-oxy]benzoate + H2O [RHEA:40051]
